Purine and Pyrimidine Biosynthesis in Lactobacillus graminis DSM 20719
Subsystem of EMBL GEMs Lactobacillus graminis DSM 20719, a genome-scale metabolic model of Lactobacillus graminis DSM 20719. It holds 14 reactions and 14 genes.
The model file names no subsystems; reactions are grouped by the subsystem or pathway that their identifiers have in BiGG, VMH, KEGG or MetaCyc, so a group may be only a fragment of its pathway.

reaction | equation | compartment | EC | gene rule | PMID
ADSS: Adenylosuccinate synthase | L-Aspartate + GTP + IMP => N6-(1,2-Dicarboxyethyl)-AMP + GDP + 2 H+ + Phosphate | cytosol | 6.3.4.4 | WP_057907621.1 | -
ADSL1r: Adenylsuccinate lyase | N6-(1,2-Dicarboxyethyl)-AMP <=> AMP + Fumarate | cytosol | 4.3.2.2 | WP_057908580.1 | -
DHORDfum: Fumarate dependent DHORD | (S)-Dihydroorotate + Fumarate => Orotate + Succinate | cytosol | 1.3.98.1 | WP_057908541.1 | -
ORPT: Orotate phosphoribosyltransferase | Orotidine 5'-phosphate + Diphosphate <=> Orotate + 5-Phospho-alpha-D-ribose 1-diphosphate | cytosol | 2.4.2.10 | WP_057908193.1 | -
AIRC2: Phosphoribosylaminoimidazole carboxylase | 5-amino-1-(5-phospho-D-ribosyl)imidazole + ATP + Bicarbonate => 5-phosphoribosyl-5-carboxyaminoimidazole + ADP + H+ + Phosphate | cytosol | 6.3.4.18 | WP_057907924.1 | -
AIRC3: Phosphoribosylaminoimidazole carboxylase (mutase rxn) | 5-amino-1-(5-phospho-D-ribosyl)imidazole-4-carboxylate <=> 5-phosphoribosyl-5-carboxyaminoimidazole | cytosol | 5.4.99.18 | WP_057907924.1 | -
ASPCT: Aspartate carbamoyltransferase | L-Aspartate + Carbamoyl phosphate => N-Carbamoyl-L-aspartate + H+ + Phosphate | cytosol | 2.1.3.2 | WP_057908199.1 | -
DHORTS: Dihydroorotase | (S)-Dihydroorotate + H2O <=> N-Carbamoyl-L-aspartate + H+ | cytosol | 3.5.2.3 | WP_057908198.1 | -
CTPS2: CTP synthase (glutamine) | ATP + L-Glutamine + H2O + UTP => ADP + CTP + L-Glutamate + 2 H+ + Phosphate | cytosol | 6.3.4.2 | WP_057907287.1 | -
DHORDi: Dihydoorotic acid dehydrogenase  irreversible | (S)-Dihydroorotate + O2 => Hydrogen peroxide + Orotate | cytosol | 1.3.99.11 | WP_057908541.1 or (WP_057908195.1 and WP_083482013.1) | -
IMPD: IMP dehydrogenase | H2O + IMP + NAD+ => H+ + NADH + Xanthosine 5'-phosphate | cytosol | 1.1.1.205 | WP_057907395.1 | -
GMPS2: GMP synthase | ATP + L-Glutamine + H2O + Xanthosine 5'-phosphate => AMP + L-Glutamate + GMP + 2 H+ + Diphosphate | cytosol | 6.3.5.2 | WP_057908076.1 | -
GK2: Guanylate kinase  GMPdATP | DATP + GMP <=> DADP + GDP | cytosol | 2.7.4.8 | WP_057907751.1 | -
OMPDC: Orotidine-5'-phosphate decarboxylase | H+ + Orotidine 5'-phosphate => CO2 + UMP | cytosol | 4.1.1.23 | WP_057908194.1 | -

Genes: WP_057908580.1, WP_057907621.1, WP_057907924.1, WP_057908199.1, WP_057907287.1, WP_057908541.1, WP_057908195.1, WP_083482013.1, WP_057908198.1, WP_057907751.1, WP_057908076.1, WP_057907395.1, WP_057908194.1, WP_057908193.1